Pathway: Peroxisome - Colletotrichum lupini
KEGG pathway clup04146
Organism: Colletotrichum lupini (Eukaryotes > Fungi > Ascomycetes > Sordariomycetes)
The steps and any description are KEGG's general ones. This genome's genes are matched to them by orthology.
Only part of this genome's gene assignments is listed here.
Class: Cellular Processes > Transport and catabolism

Peroxisomes are essential organelles that play a key role in redox signalling and lipid homeostasis. They contribute to many crucial metabolic processes such as fatty acid oxidation, biosynthesis of ether lipids and free radical detoxification. The biogenesis of peroxisomes starts with the early peroxins PEX3, PEX16 and PEX19 and proceeds via several steps. The import of membrane proteins into peroxisomes needs PEX19 for recognition, targeting and insertion via docking at PEX3. Matrix proteins in the cytosol are recognized by peroxisomal targeting signals (PTS) and transported to the docking complex at the peroxisomal membrane. Peroxisomes' deficiencies lead to severe and often fatal inherited peroxisomal disorders (PD). PDs are usually classified in two groups. The first group is disorders of peroxisome biogenesis which include Zellweger syndrome, and the second group is single peroxisomal enzyme deficiencies.

[Genes]
* CLUP02_10555: isocitrate dehydrogenase [K00031; EC 1.1.1.42]
* CLUP02_01895: xanthine dehydrogenase [K00106; EC 1.17.1.4, 1.17.3.2]
* CLUP02_11757: acyl-CoA oxidase [K00232; EC 1.3.3.6]
* CLUP02_00457: FAD dependent oxidoreductase [K00306; EC 1.5.3.1, 1.5.3.7]
* CLUP02_01713: uncharacterized protein [K00306; EC 1.5.3.1, 1.5.3.7]
* CLUP02_01779: FAD dependent oxidoreductase [K00306; EC 1.5.3.1, 1.5.3.7]
* CLUP02_06643: FAD dependent oxidoreductase [K00306; EC 1.5.3.1, 1.5.3.7]
* CLUP02_16377: FAD dependent oxidoreductase [K00306; EC 1.5.3.1, 1.5.3.7]
* CLUP02_00599: phytanoyl-CoA hydroxylase [K00477; EC 1.14.11.18]
* CLUP02_06970: phytanoyl-CoA hydroxylase [K00477; EC 1.14.11.18]
* CLUP02_10953: phytanoyl-CoA dioxygenase [K00477; EC 1.14.11.18]
* CLUP02_01076: choline/Carnitine O-acyltransferase [K00624; EC 2.3.1.7]
* CLUP02_14862: choline/Carnitine O-acyltransferase [K00624; EC 2.3.1.7]
* CLUP02_00859: alanine-glyoxylate aminotransferase [K00830; EC 2.6.1.44, 2.6.1.45, 2.6.1.51]
* CLUP02_07698: mevalonate kinase [K00869; EC 2.7.1.36]
* CLUP02_07885: CoA-transferase family III [K01796; EC 5.1.99.4]
* CLUP02_00404: AMP-binding enzyme [K01897; EC 6.2.1.3]
* CLUP02_00688: AMP-binding enzyme [K01897; EC 6.2.1.3]
* CLUP02_17365: AMP-binding enzyme [K01897; EC 6.2.1.3]
* CLUP02_03321: NUDIX domain-containing protein [K03426; EC 3.6.1.22]
* CLUP02_03311: catalase [K03781; EC 1.11.1.6]
* CLUP02_04116: catalase [K03781; EC 1.11.1.6]
* CLUP02_04518: catalase [K03781; EC 1.11.1.6]
* CLUP02_17054: catalase [K03781; EC 1.11.1.6]
* CLUP02_05629: superoxide dismutase [K04564; EC 1.15.1.1]
* CLUP02_09580: iron/manganese superoxide dismutase [K04564; EC 1.15.1.1]
* CLUP02_15962: iron/manganese superoxide dismutase [K04564; EC 1.15.1.1]
* CLUP02_09136: superoxide dismutase [K04565; EC 1.15.1.1]
* CLUP02_15894: acetyl-CoA acetyltransferase [K07513; EC 2.3.1.16]
* CLUP02_16388: acetyl-CoA acetyltransferase [K07513; EC 2.3.1.16]
* CLUP02_17122: acetyl-CoA acetyltransferase [K07513; EC 2.3.1.16]
* CLUP02_01574: nonspecific lipid-transfer protein [K08764; EC 2.3.1.176]
* CLUP02_16253: FMN-dependent dehydrogenase [K11517; EC 1.1.3.15]
* CLUP02_10806: enoyl-CoA hydratase/isomerase [K12663; EC 5.3.3.21]
* CLUP02_03022: enoyl-CoA hydratase/isomerase [K13239; EC 5.3.3.8]
* CLUP02_12236: peroxisomal membrane protein 24 [K13350]
* CLUP02_01693: ABC transporter transmembrane region 2 [K15628; EC 7.6.2.4]
* CLUP02_13791: ABC transporter transmembrane region 2 [K15628; EC 7.6.2.4]
